A KEGG organism pathway
Organism: Burkholderia metallica (Prokaryotes > Bacteria > Betaproteobacteria > Burkholderia)
Projected from a reference pathway through KEGG orthologs, so not all of it need apply to this organism.

Reaction sequence 1
(1) L-Glutamate => N-Acetyl-L-glutamate. Acetyl-CoA + L-Glutamate <=> CoA + N-Acetyl-L-glutamate (R00259, EC 2.3.1.1). Catalysed by glutamate N-acetyltransferase / amino-acid N-acetyltransferase: argJ (WJ16_02470); amino-acid N-acetyltransferase: WJ16_11115.
(2) N-Acetyl-L-glutamate => N-Acetyl-L-glutamate 5-phosphate. ATP + N-Acetyl-L-glutamate <=> ADP + N-Acetyl-L-glutamate 5-phosphate (R02649, EC 2.7.2.8). Catalysed by acetylglutamate kinase: WJ16_15695, WJ16_21725.
(3) N-Acetyl-L-glutamate 5-phosphate => N-Acetyl-L-glutamate 5-semialdehyde. N-Acetyl-L-glutamate 5-semialdehyde + Orthophosphate + NADP+ <=> N-Acetyl-L-glutamate 5-phosphate + NADPH + H+ (R03443, EC 1.2.1.38). Catalysed by N-acetyl-gamma-glutamyl-phosphate reductase: WJ16_01160, WJ16_19890.
(4) N-Acetyl-L-glutamate 5-semialdehyde => N-Acetylornithine. N-Acetylornithine + 2-Oxoglutarate <=> N-Acetyl-L-glutamate 5-semialdehyde + L-Glutamate (R02283, EC 2.6.1.11). Catalysed by acetylornithine/N-succinyldiaminopimelate aminotransferase: argD (WJ16_12805).
(5) N-Acetylornithine => L-Ornithine. N-Acetylornithine + H2O <=> Acetate + L-Ornithine (R00669, EC 3.5.1.16). Catalysed by acetylornithine deacetylase: WJ16_09970, WJ16_17990. Alternatively: N-Acetylornithine + L-Glutamate <=> L-Ornithine + N-Acetyl-L-glutamate (R02282, EC 2.3.1.35). Catalysed by glutamate N-acetyltransferase / amino-acid N-acetyltransferase: argJ.

Reaction sequence 2
(1) Carbamoyl phosphate + L-Ornithine => L-Citrulline. Carbamoyl phosphate + L-Ornithine <=> Orthophosphate + L-Citrulline (R01398, EC 2.1.3.3). Catalysed by ornithine carbamoyltransferase: WJ16_13110.
(2) L-Citrulline + L-Aspartate => N-(L-Arginino)succinate. ATP + L-Citrulline + L-Aspartate <=> AMP + Diphosphate + N-(L-Arginino)succinate (R01954, EC 6.3.4.5). Catalysed by argininosuccinate synthase: WJ16_22645.
(3) N-(L-Arginino)succinate => L-Arginine + Fumarate. N-(L-Arginino)succinate <=> Fumarate + L-Arginine (R01086, EC 4.3.2.1). Catalysed by argininosuccinate lyase: WJ16_12495.

Reaction sequence 3 (genes listed for only part of it)
(1) Ammonia => L-Glutamine. ATP + L-Glutamate + Ammonia <=> ADP + Orthophosphate + L-Glutamine (R00253, EC 6.3.1.2). Catalysed by glutamine synthetase: glnA (WJ16_11080), WJ16_11155, WJ16_15180, WJ16_29085.
(2) L-Glutamine => Carbamoyl phosphate. 2 ATP + L-Glutamine + HCO3- + H2O <=> 2 ADP + Orthophosphate + L-Glutamate + Carbamoyl phosphate (R00575, EC 6.3.5.5). Catalysed by carbamoyl-phosphate synthase large subunit: carB (WJ16_06120); carbamoyl-phosphate synthase small subunit: WJ16_06110.
(3) Carbamoyl phosphate => L-Citrulline. Reaction R01398 (WJ16_13110), as in step 1 of reaction sequence 2.
(4) L-Citrulline => N-(L-Arginino)succinate. Reaction R01954 (WJ16_22645), as in step 2 of reaction sequence 2.
(5) N-(L-Arginino)succinate => L-Arginine. Reaction R01086 (WJ16_12495), as in step 3 of reaction sequence 2.
(6) L-Arginine => CO2 + Ammonia. Reaction R13308. No gene is listed for this step.

Further reactions
  N-Acetyl-L-citrulline => L-Citrulline. N-Acetyl-L-citrulline + H2O <=> Acetate + L-Citrulline (R09107, EC 3.5.1.16). Catalysed by acetylornithine deacetylase: WJ16_09970, WJ16_17990.
  L-Glutamate <=> Ammonia. L-Glutamate + NAD+ + H2O <=> 2-Oxoglutarate + Ammonia + NADH + H+ (R00243, EC 1.4.1.2, 1.4.1.3). Catalysed by glutamate dehydrogenase (NAD(P)+): WJ16_02955; glutamate dehydrogenase: WJ16_27880.
  L-Glutamate <=> Ammonia. L-Glutamate + NADP+ + H2O <=> 2-Oxoglutarate + Ammonia + NADPH + H+ (R00248, EC 1.4.1.3). Catalysed by glutamate dehydrogenase (NAD(P)+): WJ16_02955.
  L-Glutamine => Ammonia. L-Glutamine + H2O <=> L-Glutamate + Ammonia (R00256, EC 3.5.1.2, 6.3.5.5). Catalysed by glutaminase: WJ16_29340; carbamoyl-phosphate synthase large subunit: carB; carbamoyl-phosphate synthase small subunit: WJ16_06110.
  Urea <=> Urea-1-carboxylate. ATP + Urea + HCO3- <=> ADP + Orthophosphate + Urea-1-carboxylate (R00774, EC 6.3.4.6). Catalysed by urea/guanidine carboxylase: WJ16_26390.
  Urea-1-carboxylate => CO2. Urea-1-carboxylate + H2O <=> 2 CO2 + 2 Ammonia (R00005, EC 3.5.1.54). Catalysed by allophanate hydrolase: WJ16_26385.
  Urea => Ammonia + HCO3-. Urea + 2 H2O <=> HCO3- + 2 Ammonia (R13420, EC 3.5.1.5). Catalysed by urease subunit alpha: ureC (WJ16_04150); urease subunit beta: ureB (WJ16_04155); urease subunit gamma: ureA (WJ16_04160).
  2-Oxoglutarate => L-Glutamate. L-Alanine + 2-Oxoglutarate <=> Pyruvate + L-Glutamate (R00258, EC 2.6.1.2). Catalysed by alanine-synthesizing transaminase: WJ16_09505.
  2-Oxoglutarate => L-Glutamate. L-Aspartate + 2-Oxoglutarate <=> Oxaloacetate + L-Glutamate (R00355, EC 2.6.1.1). Catalysed by aspartate aminotransferase: WJ16_18635.

Compounds on the reference map, across all species
CO2; Ammonia; L-Glutamate; 2-Oxoglutarate; L-Aspartate; L-Arginine; L-Glutamine; L-Ornithine; Urea; Fumarate; Carbamoyl phosphate; L-Citrulline; N-Acetylornithine; N-Acetyl-L-glutamate; Urea-1-carboxylate; N-Acetyl-L-glutamate 5-semialdehyde; N-(L-Arginino)succinate; N-Acetyl-L-glutamate 5-phosphate; N-Acetyl-L-citrulline; LysW-L-glutamate; LysW-L-glutamyl 5-phosphate; LysW-L-glutamate 5-semialdehyde; LysW-L-ornithine

Name of this pathway: Arginine biosynthesis - Burkholderia metallica
KEGG pathway bmec00220
Class: Metabolism > Amino acid metabolism

Modules complete in this genome
  Ornithine biosynthesis, glutamate => ornithine (M00028)
  Arginine biosynthesis, ornithine => arginine (M00844)

Related pathways
  Citrate cycle (TCA cycle); Pyrimidine metabolism; Alanine, aspartate and glutamate metabolism; Arginine and proline metabolism; D-Amino acid metabolism; Nitrogen metabolism
